Organism: Glycine max
Source: MapMan bin assignment (PLAZA 5.0)

Genes assigned to this bin (1):
- PURD (phosphoribosylamine--glycine ligase)

MapMan bin: Nucleotide metabolism > purines > ribonucleotide (RN) anabolism > glycinamide RN synthetase (GARS)
Identifier: 6.1.1.2
Parent bin: Nucleotide metabolism > purines > ribonucleotide (RN) anabolism
